Organism: Saccharopolyspora phatthalungensis. Proteins placed by automatic annotation (unreviewed entries).

Member: phosphoenolpyruvate guanylyltransferase (EC 2.7.7.105). Genes: fbiD (BJ970_002957, A0A840QEH8)
  phosphoenolpyruvate + GTP + H(+) = enolpyruvoyl-2-diphospho-5'-guanosine + diphosphate [RHEA:30519]

Pathway: coenzyme F420 biosynthesis (cofactor biosynthesis) in Saccharopolyspora phatthalungensis.
